Organism: Cardamine hirsuta
Source: MapMan bin assignment (PLAZA 5.0)

Genes assigned to this bin (2):
- CARHR084100
- CARHR210330

MapMan bin: Protein biosynthesis > ribosome biogenesis > small ribosomal subunit (SSU) > SSU proteome > component RPS23
Identifier: 17.1.3.1.24
Parent bin: Protein biosynthesis > ribosome biogenesis > small ribosomal subunit (SSU) > SSU proteome
